EMBL GEMs Brevundimonas viscosa CGMCC 1 10683: Fructose and mannose metabolism
Organism: Brevundimonas viscosa CGMCC 1 10683
3 reactions and 2 genes.
The model file names no subsystems; reactions are grouped by the subsystem or pathway that their identifiers have in BiGG, VMH, KEGG or MetaCyc, so a group may be only a fragment of its pathway.

reaction | equation | compartment | EC | gene rule | PMID
D Fructose 1 phosphate D glyceraldehyde 3 phosphate lyase | D-Fructose 1-phosphate <-> Dihydroxyacetone phosphate + D-Glyceraldehyde | cytosol | 4.1.2.13 | - | -
Mannose 1 phosphate guanylyltransferase | GTP + H+ + D-Mannose 1-phosphate -> GDP-D-mannose + Diphosphate | cytosol | 2.7.7.13 | WP_092306095.1 or WP_092307553.1 | -
D sorbitol dehydrogenase  D fructose producing | NAD+ + D-Sorbitol -> D-Fructose + H+ + NADH | cytosol | 1.1.1.15 | - | -